Activation of pre-replication complex

Organism: Hordeum vulgare
Source: Plant Reactome R-HVU-9645850

Inferred computationally, by protein orthology, from the curated rice pathway; names of forms and residue numbers follow that pathway's proteins.

Parent pathway: G1/S transition

Steps in order:

1. Association of TOPBP1 with CDC45
Reaction: Homologues of CDC45 + TOPBP1 -> TOPBP1:CDC45
Takes place in: nucleoplasm
Where:
  Homologues of CDC45 = any of LOC123452042, LOC123446231
  TOPBP1 = any of LOC123406037, LOC123447926
  TOPBP1:CDC45 = complex of Homologues of CDC45, TOPBP1
Leads to: step 2

2. Recruitment of CDC45
Reaction: MCM10:active pre-RC + TOPBP1:CDC45 [nucleoplasm] -> MCM10:active pre-RC:CDC45:TOPBP1 [nucleoplasm]
Where:
  MCM10:active pre-RC = complex of MCM2-7, origin of replication, LOC123397620, ORC1-6
  MCM2-7 = complex of LOC123442642, LOC123444757, LOC123443682, LOC123402556, LOC123427729, LOC123452333
  ORC1-6 = complex of HORVU.MOREX.r3.7HG0659760, LOC123449643, LOC123425226, LOC123444129, LOC123452335, LOC123429654
  MCM10:active pre-RC:CDC45:TOPBP1 = complex of TOPBP1:CDC45, MCM10:active pre-RC
Leads to: step 3

3. Association of RPA proteins with Pre-RC at origin
Reaction: MCM10:active pre-RC:CDC45:TOPBP1 + RPA-B + RPA-C -> MCM10:active pre-RC:CDC45:TOPBP1:RPA-BC
Takes place in: nucleoplasm
Where:
  RPA-B = complex of LOC123449318, LOC123403096, LOC123443383
  RPA-C = complex of LOC123443383, Homologues of RPA1C, LOC123409112
  Homologues of RPA1C = any of LOC123443121, LOC123424396
  MCM10:active pre-RC:CDC45:TOPBP1:RPA-BC = complex of MCM10:active pre-RC:CDC45:TOPBP1, RPA-B, RPA-C
Leads to: step 5, step 4

4. Binding of DNA polymerase epsilon at origin
Reaction: origin of replication + POLE -> POLE:origin complex
Takes place in: nucleoplasm
Positive regulators: MCM10:active pre-RC:CDC45:TOPBP1:RPA-BC
Where:
  POLE = complex of Ghost homologue of POLE1, LOC123442976
  POLE:origin complex = complex of POLE, origin of replication
Leads to: step 5

5. Binding of DNA polymerase alpha:primase at origin
Reaction: DNA polymerase alpha:primase + POLE:origin complex -> DNA polymerase alpha:primase:POLE:origin complex
Takes place in: nucleoplasm
Where:
  DNA polymerase alpha:primase = complex of LOC123444793, LOC123409959, LOC123426536, Ghost homologue of POLA4
  DNA polymerase alpha:primase:POLE:origin complex = complex of LOC123444793, LOC123409959, LOC123426536, Ghost homologue of POLA4, 2 Ghost homologue of POLE1, Ghost homologue of POLE2, LOC123442976, origin of replication
Leads on, in another pathway, to: Synthesis of 6-10 nucelotide RNA primer at origin (in DNA replication Initiation)

6. Displacement of CDC6 from pre-replication complex
Reaction: Pre-RC -> Origin:ORC:MCM2-7 + LOC123440514
Takes place in: nucleoplasm
Where:
  Pre-RC = complex of 2 MCM2-7, ORC1-6, LOC123440514
  Origin:ORC:MCM2-7 = complex of 2 MCM2-7, Origin of replication:ORC1-6
  Origin of replication:ORC1-6 = complex of ORC1-6, origin of replication
Leads to: step 7

7. Association of MCM10 with pre-replication complex
Reaction: Origin:ORC:MCM2-7 [nucleoplasm] + LOC123397620 [nucleoplasm] -> MCM10:active pre-RC

Members (28): HORVU.MOREX.r3.7HG0659760, LOC123397620, LOC123402556, LOC123403096, LOC123406037, LOC123409112, LOC123409959, LOC123424396, LOC123425226, LOC123426536, LOC123427729, LOC123429654, LOC123440514, LOC123442642, LOC123442976, LOC123443121, LOC123443383, LOC123443682, LOC123444129, LOC123444757, LOC123444793, LOC123446231, LOC123447926, LOC123449318, LOC123449643, LOC123452042, LOC123452333, LOC123452335